Lactucaxanthin biosynthesis

Organism: Oryza longistaminata
Source: Plant Reactome R-OLO-1119492; GO: xanthophyll biosynthetic process (GO:0016123)

Inferred computationally, by protein orthology, from the curated rice pathway; names of forms and residue numbers follow that pathway's proteins.

Parent pathway: Secondary metabolism

Steps in order:

Reaction 1: epsilon-ring hydroxylase
Inputs: epsilon-carotene + O2 + hydrogen donor
Outputs: epsilon,epsilon-carotene-3-diol + H2O + hydrogen acceptor
Location: cytosol
Catalysed by: KN538701.1_FG041
Followed by: step 2

Reaction 2: epsilon-ring hydroxylase
Inputs: epsilon,epsilon-carotene-3-diol + O2 + hydrogen donor
Outputs: lactucaxanthin + H2O + hydrogen acceptor
Location: cytosol
Catalysed by: KN538701.1_FG041

Genes (1): KN538701.1_FG041